# Protein biosynthesis > organelle machinery > mitochondrial ribosome > small ribosomal subunit proteome > component mtRPS16

Organism: Aegilops tauschii
Source: MapMan bin assignment (PLAZA 5.0)

Genes assigned to this bin (2):
- AET1Gv20878800
- AET5Gv20644300

Identifier: 17.7.1.2.14
Parent bin: Protein biosynthesis > organelle machinery > mitochondrial ribosome > small ribosomal subunit proteome
